A KEGG organism pathway
Organism: Methanolacinia petrolearia (Prokaryotes > Archaea > Methanobacteriota > Methanolacinia)
Projected from a reference pathway through KEGG orthologs, so not all of it need apply to this organism.

Genes:
* Mpet_1308: TOPRIM domain protein [K02316; EC 2.7.7.101]
* Mpet_1750: ribonuclease HII [K03470; EC 3.1.26.4]
* Mpet_1929: DNA polymerase B region [K02319; EC 2.7.7.7]
* Mpet_0048: DNA-directed DNA polymerase [K02323; EC 2.7.7.7]
* Mpet_0426: DNA polymerase II, large subunit DP2 [K02322; EC 2.7.7.7]
* Mpet_0979: MCM family protein [K10726; EC 5.6.2.3]
* Mpet_1775: DNA primase, small subunit [K02683; EC 2.7.7.102]
* Mpet_1283: DNA primase, large subunit [K18882]
* Mpet_1282: Proliferating cell nuclear antigen, PCNA [K04802]
* Mpet_0978: Replication factor C [K04801]
* Mpet_0988: Replication factor C [K04801]
* Mpet_2258: AAA ATPase central domain protein [K04800]
* Mpet_0713: flap structure-specific endonuclease [K04799; EC 3.1.-.-]
* Mpet_2400: DNA ligase I, ATP-dependent Dnl1 [K10747; EC 6.5.1.1, 6.5.1.6, 6.5.1.7]

Name of this pathway: DNA replication - Methanolacinia petrolearia
KEGG pathway mpi03030
Class: Genetic Information Processing > Replication and repair

A complex network of interacting proteins and enzymes is required for DNA replication. Generally, DNA replication follows a multistep enzymatic pathway. At the DNA replication fork, a DNA helicase (DnaB or MCM complex) precedes the DNA synthetic machinery and unwinds the duplex parental DNA in cooperation with the SSB or RPA. On the leading strand, replication occurs continuously in a 5 to 3 direction, whereas on the lagging strand, DNA replication occurs discontinuously by synthesis and joining of short Okazaki fragments. In prokaryotes, the leading strand replication apparatus consists of a DNA polymerase (pol III core), a sliding clamp (beta), and a clamp loader (gamma delta complex). The DNA primase (DnaG) is needed to form RNA primers. Normally, during replication of the lagging-strand DNA template, an RNA primer is removed either by an RNase H or by the 5 to 3 exonuclease activity of DNA pol I, and the DNA ligase joins the Okazaki fragments. In eukaryotes, three DNA polymerases (alpha, delta, and epsilon) have been identified. DNA primase forms a permanent complex with DNA polymerase alpha. PCNA and RFC function as a clamp and a clamp loader. FEN 1 and RNase H1 remove the RNA from the Okazaki fragments and DNA ligase I joins the DNA.
